Organism: Phytopseudomonas daroniae. Proteins placed by automatic annotation (unreviewed entries).

Member: aconitate hydratase (EC 4.2.1.3); 2-methylcitrate dehydratase (EC 4.2.1.79). Genes: prpD (DNK06_23460, A0A4Q9QGP0)
  citrate = D-threo-isocitrate [RHEA:10336]
  (2S,3S)-2-methylcitrate = 2-methyl-cis-aconitate + H2O [RHEA:17725]
Member: aconitate hydratase (EC 4.2.1.3); 2-methylisocitrate dehydratase (EC 4.2.1.99). Genes: acnB (DNK06_14175, A0A4Q9QK75)
  citrate = D-threo-isocitrate [RHEA:10336]
  (2S,3R)-3-hydroxybutane-1,2,3-tricarboxylate = 2-methyl-cis-aconitate + H2O [RHEA:17941]
Member: methylisocitrate lyase (EC 4.1.3.30). Genes: prpB (DNK06_23480, A0A4Q9QGF2)
  (2S,3R)-3-hydroxybutane-1,2,3-tricarboxylate = pyruvate + succinate [RHEA:16809]

Pathway: propanoate degradation (organic acid metabolism) in Phytopseudomonas daroniae.
